A KEGG organism pathway
Organism: Perca fluviatilis (European perch) (Eukaryotes > Animals > Fishes > other Teleostei)
The steps and any description are KEGG's general ones. This genome's genes are matched to them by orthology.
Only part of this genome's gene assignments is listed here.

Reaction sequence 1 (genes listed for only part of it)
(1) Heparan sulfate <=> (GlcA)2 (GlcN)1 (GlcNAc)1 (LIdoA)1 (S)4. Heparan sulfate + H2O <=> Heparan sulfate + G13034 (R07811, EC 3.2.1.-). Catalysed by heparanase 2: hpse2 (120547863).
(2) (GlcA)2 (GlcN)1 (GlcNAc)1 (LIdoA)1 (S)4 => (GlcA)2 (GlcN)1 (GlcNAc)1 (LIdoA)1 (S)3. Reaction R07812.
(3) (GlcA)2 (GlcN)1 (GlcNAc)1 (LIdoA)1 (S)3 => (GlcA)2 (GlcN)1 (GlcNAc)1 (S)3. G13035 + H2O <=> G13036 + L-Iduronic acid (R07813, EC 3.2.1.76). Catalysed by L-iduronidase: idua (120560955).
(4) (GlcA)2 (GlcN)1 (GlcNAc)1 (S)3 => (GlcA)2 (GlcN)1 (GlcNAc)1 (S)2. G13036 + H2O <=> G13037 + Sulfate (R07814, EC 3.10.1.1). Catalysed by N-sulfoglucosamine sulfohydrolase: sgsh (120556155).
(5) (GlcA)2 (GlcN)1 (GlcNAc)1 (S)2 => (GlcA)2 (GlcNAc)2 (S)2. Acetyl-CoA + G13037 <=> CoA + G13038 (R07815, EC 2.3.1.78). Catalysed by heparan-alpha-glucosaminide N-acetyltransferase: hgsnat (120544998), si:dkey-192p21.6 (120547571).
(6) (GlcA)2 (GlcNAc)2 (S)2 => (GlcA)2 (GlcNAc)1 (S)2. G13038 + H2O <=> G13039 + N-Acetyl-D-glucosamine (R07816, EC 3.2.1.50). Catalysed by alpha-N-acetylglucosaminidase: naglu (120551525).
(7) (GlcA)2 (GlcNAc)1 (S)2 => (GlcA)2 (GlcNAc)1 (S)1. Reaction R07817.
(8) (GlcA)2 (GlcNAc)1 (S)1 => (GlcA)1 (GlcNAc)1 (S)1. Reaction R07818.
(9) (GlcA)1 (GlcNAc)1 (S)1 => (GlcA)1 (GlcNAc)1. G09660 + H2O <=> G02632 + Sulfate (R07819, EC 3.1.6.14). Catalysed by N-acetylglucosamine-6-sulfatase: gnsa (120553436).

Reaction sequence 2 (genes listed for only part of it)
(1) Keratan sulfate => (Gal)2 (GlcNAc)2 (S)3. Reaction R07805.
(2) (Gal)2 (GlcNAc)2 (S)3 => (Gal)2 (GlcNAc)2 (S)2. G01945 + H2O <=> G01977 + Sulfate (R07806, EC 3.1.6.4). Catalysed by N-acetylgalactosamine-6-sulfatase: galns (120555505).
(3) (Gal)2 (GlcNAc)2 (S)2 => (Gal)1 (GlcNAc)2 (S)2. G01977 + H2O <=> G13073 + D-Galactose (R07807, EC 3.2.1.23). Catalysed by beta-galactosidase: glb1 (120567851).
(4) (Gal)1 (GlcNAc)2 (S)2 => (Gal)1 (GlcNAc)2 (S)1. G13073 + H2O <=> G13074 + Sulfate (R07808, EC 3.1.6.14). Catalysed by N-acetylglucosamine-6-sulfatase: gnsa.
(5) (Gal)1 (GlcNAc)2 (S)1 => (Gal)1 (GlcNAc)1 (S)1. Reaction R07809.

Further reactions
  (GalNAc)2 (GlcA)1 (LIdoA)1 (S)2 => (GalNAc)2 (GlcA)1 (S)2. G13042 + H2O <=> G12336 + L-Iduronic acid (R07822, EC 3.2.1.76). Catalysed by L-iduronidase: idua.
  (GalNAc)2 (GlcA)1 (S)1 => DWA-2. G13043 + H2O <=> DWA-2 + N-Acetylgalactosamine (R07824, EC 3.2.1.35). Catalysed by hyaluronoglucosaminidase: hyal2b (120558055), hyal6 (120564624), hyal4 (120564625).
  (GalNAc)2 (GlcA)1 (S)2 => DWA-2. G12336 + H2O <=> DWA-2 + N-Acetylgalactosamine 4-sulfate (R07825, EC 3.2.1.35). Catalysed by hyaluronoglucosaminidase: hyal2b, hyal6, hyal4.
  Hyaluronic acid => (GlcA)2 (GlcNAc)2. Hyaluronic acid + H2O <=> Hyaluronic acid + G00526 (R10905, EC 3.2.1.35). Catalysed by hyaluronoglucosaminidase: hyal2b, hyal6, hyal4.

The pathway described above: Glycosaminoglycan degradation - Perca fluviatilis (European perch)
KEGG pathway pflt00531
Class: Metabolism > Glycan biosynthesis and metabolism
